Responses to stimuli: biotic stimuli and stresses

Organism: Quercus suber
Source: Plant Reactome R-QSU-9612650; GO: response to stimulus (GO:0050896)

Inferred computationally, by protein orthology, from the curated rice pathway; names of forms and residue numbers follow that pathway's proteins.

Contains the pathways:
- Recognition of fungal and bacterial pathogens and immunity response

Members (sub-pathways included) (17): LOC111994179, LOC111999190, LOC111999191, LOC111999209, LOC112030696, LOC112030702, gene-CFP56_14530, gene-CFP56_28247, gene-CFP56_31458, gene-CFP56_33981, gene-CFP56_41917, gene-CFP56_48913, gene-CFP56_48914, gene-CFP56_58095, gene-CFP56_58910, gene-CFP56_74025, gene-CFP56_74751